A KEGG organism pathway
Organism: Candidatus Sneabacter namystus (Prokaryotes > Bacteria > Alphaproteobacteria > Sneabacter)
Genes are placed on KEGG's reference pathway by orthology. The organism may not use every step.
Only part of this genome's gene assignments is listed here.

Reactions:
dTMP => dTDP. ATP + dTMP <=> ADP + dTDP (R02094, EC 2.7.4.9). Catalysed by dTMP kinase: tmk (FZC37_01955).
dUMP => dUDP. ATP + dUMP <=> ADP + dUDP (R02098, EC 2.7.4.9). Catalysed by dTMP kinase: tmk.
dTTP => dTMP. dTTP + H2O <=> dTMP + Diphosphate (R11323, EC 3.6.1.-). Catalysed by nucleoside triphosphate pyrophosphatase: maf (FZC37_02990).
UTP => UMP. UTP + H2O <=> UMP + Diphosphate (R00662, EC 3.6.1.-). Catalysed by nucleoside triphosphate pyrophosphatase: maf.
CTP => CMP. CTP + H2O <=> CMP + Diphosphate (R00515, EC 3.6.1.-). Catalysed by nucleoside triphosphate pyrophosphatase: maf.

This pathway is Pyrimidine metabolism - Candidatus Sneabacter namystus.
KEGG pathway snay00240
Class: Metabolism > Nucleotide metabolism

Modules complete in this genome:
Pyrimidine deoxyribonucleotide biosynthesis, UDP => dTTP (M00938)
